Pentose phosphate pathway in Lederbergia lenta

Class: Carbohydrate degradation. Proteins placed by automatic annotation (unreviewed entries).

Sub-pathway: D-ribose 5-phosphate from D-ribulose 5-phosphate (non-oxidative stage)
Step 1 of 1: ribose-5-phosphate isomerase (EC 5.3.1.6). Genes: rpiA (NCTC4824_01613, A0A2X4WE22)
  aldehydo-D-ribose 5-phosphate = D-ribulose 5-phosphate [RHEA:14657]

Sub-pathway: D-ribulose 5-phosphate from D-glucose 6-phosphate (oxidative stage)
Step 1 of 3: glucose-6-phosphate dehydrogenase (NADP(+)) (EC 1.1.1.49); glucose-6-phosphate dehydrogenase [NAD(P)(+)] (EC 1.1.1.363). Genes: zwf (NCTC4824_01793, A0A2X4W133)
  D-glucose 6-phosphate + NADP(+) = 6-phospho-D-glucono-1,5-lactone + NADPH + H(+) [RHEA:15841]
Step 3 of 3: phosphogluconate dehydrogenase (NADP(+)-dependent, decarboxylating) (EC 1.1.1.44). Genes: gnd (NCTC4824_04065, A0A2X4WY77)
  6-phospho-D-gluconate + NADP(+) = D-ribulose 5-phosphate + CO2 + NADPH [RHEA:10116]
